Tyrosine metabolism in Actinomadura meyerae DSM 44715
Subsystem of EMBL GEMs Actinomadura meyerae DSM 44715, a genome-scale metabolic model of Actinomadura meyerae DSM 44715. It holds 6 reactions and 9 genes.
The model file names no subsystems; reactions are grouped by the subsystem or pathway that their identifiers have in BiGG, VMH, KEGG or MetaCyc, so a group may be only a fragment of its pathway.

- 3-(4-Hydroxyphenyl)pyruvate + O2 → CO2 + Homogentisate in the cytosol. 4 Hydroxyphenylpyruvateoxygen oxidoreductase (EC 1.13.11.27), encoded by WP_089325561.1.
- O2 + Homogentisate → H+ + 4 Maleylacetoacetate in the cytosol. Homogentisateoxygen 1 2 oxidoreductase  decyclizing (EC 1.13.11.5), encoded by WP_089330847.1.
- 4 Maleylacetoacetate → 4 Fumarylacetoacetate in the cytosol. Maleylacetoacetate isomerase (EC 5.2.1.2), no gene assigned.
- H2O + 4 Fumarylacetoacetate → Acetoacetate + Fumarate + H+ in the cytosol. Fumarylacetoacetase (EC 3.7.1.2), encoded by WP_089328579.1 or WP_089330820.1.
- 2-Hydroxyhepta-2-4-dienedioate ⇌ 2-Oxohept-3-ene-1,7-dioate in the cytosol. 2-hydroxyhepta-2,4-diene-1,7-dioate isomerase, encoded by WP_089324827.1 or WP_089325119.1 or WP_089329910.1.
- H2O + 2-Oxohept-3-ene-1,7-dioate → 2,4-Dihydroxyhept-2-enedioate in the cytosol. 2-oxo-hept-3-ene-1,7-dioate hydratase (EC 4.2.1.-), encoded by WP_089327829.1 or WP_089329287.1.

Genes: WP_089325561.1, WP_089328579.1, WP_089330820.1, WP_089330847.1, WP_089324827.1, WP_089325119.1, WP_089329910.1, WP_089327829.1, WP_089329287.1